Butanoate metabolism in Bacillus alcalophilus ATCC 27647 CGMCC 1 3604 AV1934
Subsystem of EMBL GEMs Bacillus alcalophilus ATCC 27647 CGMCC 1 3604 AV1934, a genome-scale metabolic model of Bacillus alcalophilus ATCC 27647 CGMCC 1 3604 AV1934. It holds 4 reactions and 4 genes.
The model file names no subsystems; reactions are grouped by the subsystem or pathway that their identifiers have in BiGG, VMH, KEGG or MetaCyc, so a group may be only a fragment of its pathway.

reaction | equation | compartment | EC | gene rule | PMID
R R  butanediol dehydrogenase | Nicotinamide adenine dinucleotide + R R 2 3 Butanediol <-> H+ + Nicotinamide adenine dinucleotide - reduced + R Acetoin | cytosol | 1.1.1.4 | WP_003323077.1 | -
Butyrate kinase | ATP + Butyrate (n-C4:0) -> ADP + Butanoyl phosphate | cytosol | 2.7.2.7 | - | -
Phosphate butyryltransferase | Butanoyl-CoA + Phosphate <-> Coenzyme A + Butanoyl phosphate | cytosol | 2.3.1.19 | WP_003321188.1 | -
HCO3 equilibration reaction | CO2 + H2O <-> H+ + Bicarbonate | cytosol | 4.2.1.1 | WP_040323399.1 or WP_040324013.1 (can also be spontaneous) | -

Genes: WP_003323077.1, WP_040323399.1, WP_040324013.1, WP_003321188.1